ecModel_batch (Yeast-Species-GEMs, ec_Eremothecium_sinecaudum_GEM): C5-Branched dibasic acid metabolism
Organism: Eremothecium sinecaudum
3 reactions and 3 genes.

- 2-oxobutanoate + H+ + pyruvate → (S)-2-acetyl-2-hydroxybutanoate + carbon dioxide in the mitochondrion. 2-aceto-2-hydroxybutanoate synthase (EC 2.2.1.6), encoded by (ILV6 and ILV2) or ILV2.
- (2R,3S)-3-isopropylmalate + NAD → (2S)-2-isopropyl-3-oxosuccinate + H+ + NADH in the cytoplasm. 3-isopropylmalate dehydrogenase (EC 1.1.1.85), encoded by LEU2.
- H+ + 2 pyruvate → 2-acetyllactic acid + carbon dioxide in the mitochondrion. acetolactate synthase (EC 2.2.1.6), encoded by (ILV6 and ILV2) or ILV2.